23S rRNA modification in Varibaculum prostatecancerukia EMRHCC 39

Genome GCF_943169825.2 (Actinomycetota); 2 of 12 orthologous groups present.

- RlmN, 23S rRNA A2503 and tRNA A37 adenine C2-methylase RlmN (COG0820; EC 2.1.1.192): KO216_RS06690 (WP_215524086.1, 401 aa)
  (1) adenosine(2503) in 23S rRNA + 2 reduced [2Fe-2S]-[ferredoxin] + 2 S-adenosyl-L-methionine = 2-methyladenosine(2503) in 23S rRNA + 5'-deoxyadenosine + L-methionine + 2 oxidized [2Fe-2S]-[ferredoxin] + S-adenosyl-L-homocysteine. (2) adenosine(37) in tRNA + 2 reduced [2Fe-2S]-[ferredoxin] + 2 S-adenosyl-L-methionine = 2-methyladenosine(37) in tRNA + 5'-deoxyadenosine + L-methionine + 2 oxidized [2Fe-2S]-[ferredoxin] + S-adenosyl-L-homocysteine
- RluA, 23S rRNA- or tRNA-specific pseudouridine synthase RluA (COG0564; EC 5.4.99.28;EC 5.4.99.29): KO216_RS00835 (WP_215522377.1, 372 aa), KO216_RS07220 (WP_215523558.1, 312 aa)
  uridine(32) in tRNA = pseudouridine(32) in tRNA; uridine(746) in 23S rRNA = pseudouridine(746) in 23S rRNA
Not found in this genome: RlmE (COG0293), RlmF (COG3129), RlmH (COG1576), RlmJ (COG2961), RlmK (COG1092), RlmL (COG0116), RlmM (COG2933), RlhA (COG0826), MrnC (COG1939), YhaM (COG3481)
